MapMan bin: Protein homeostasis > ubiquitin-proteasome system > ubiquitin-fold protein conjugation > RUB/NEDD8 conjugation (neddylation) > RUB activating E1 heterodimer > small component AXR1/AXL
Species: Dioscorea dumetorum
Database: MapMan bin assignment (PLAZA 5.0)
Identifier: 19.2.2.3.2.2
Parent bin: Protein homeostasis > ubiquitin-proteasome system > ubiquitin-fold protein conjugation > RUB/NEDD8 conjugation (neddylation) > RUB activating E1 heterodimer

Genes assigned to this bin (5):
DDU106G0018 DDU108G0006 DDU113G0019 DDU116G0018 DDU509G0161
